Glycerol degradation via glycerol kinase pathway in Plasmodium gonderi

Class: Polyol metabolism. Proteins placed by automatic annotation (unreviewed entries).

Other members. Genes: PGO_120520 (A0A1Y1JIK5)
